MapMan bin: Cell wall organisation > cutin and suberin > biosynthesis regulation
Species: Physcomitrium patens
Database: MapMan bin assignment (MapMan store resource 542)
Identifier: 21.9.3
Parent bin: Cell wall organisation > cutin and suberin
Child terms with annotated genes: Cell wall organisation > cutin and suberin > biosynthesis regulation > transcription factor (SHN) (2)

Cell wall organisation > cutin and suberin > biosynthesis regulation > transcription factor (SHN) (2):
- pp3c10_7030v3.1
- pp3c14_9940v3.1
